Glycine, serine and threonine metabolism - Ruania alkalisoli
KEGG pathway halt00260
Organism: Ruania alkalisoli (Prokaryotes > Bacteria > Actinomycetota > Ruania)
Genes are placed on KEGG's reference pathway by orthology. The organism may not use every step.
Class: Metabolism > Amino acid metabolism

Serine is derived from 3-phospho-D-glycerate, an intermediate of glycolysis, and glycine is derived from serine. Threonine is an essential amino acid, which animals cannot synthesize. In bacteria and plants, threonine is derived from aspartate.

Threonine biosynthesis, aspartate => homoserine => threonine (module M00018, complete in this genome):
1. L-Aspartate => 4-Phospho-L-aspartate. ATP + L-Aspartate <=> ADP + 4-Phospho-L-aspartate (R00480, EC 2.7.2.4). Catalysed by aspartate kinase: IM660_03100.
2. 4-Phospho-L-aspartate => L-Aspartate 4-semialdehyde. L-Aspartate 4-semialdehyde + Orthophosphate + NADP+ <=> 4-Phospho-L-aspartate + NADPH + H+ (R02291, EC 1.2.1.11). Catalysed by aspartate-semialdehyde dehydrogenase: IM660_03105.
3. L-Aspartate 4-semialdehyde <=> L-Homoserine. L-Homoserine + NAD+ <=> L-Aspartate 4-semialdehyde + NADH + H+ (R01773, EC 1.1.1.3). Catalysed by homoserine dehydrogenase: IM660_13430. Alternatively: L-Homoserine + NADP+ <=> L-Aspartate 4-semialdehyde + NADPH + H+ (R01775, EC 1.1.1.3). Catalysed by homoserine dehydrogenase: IM660_13430.
4. L-Homoserine => O-Phospho-L-homoserine. ATP + L-Homoserine <=> ADP + O-Phospho-L-homoserine (R01771, EC 2.7.1.39). Catalysed by homoserine kinase: IM660_13420; homoserine kinase type II: IM660_09590.
5. O-Phospho-L-homoserine => L-Threonine. O-Phospho-L-homoserine + H2O <=> L-Threonine + Orthophosphate (R01466, EC 4.2.3.1). Catalysed by threonine synthase: IM660_13425.

Ectoine biosynthesis, aspartate => ectoine (module M00033, complete in this genome):
1. L-Aspartate => 4-Phospho-L-aspartate. Reaction R00480 (IM660_03100), as in step 1 of module M00018.
2. 4-Phospho-L-aspartate => L-Aspartate 4-semialdehyde. Reaction R02291 (IM660_03105), as in step 2 of module M00018.
3. L-Aspartate 4-semialdehyde => L-2,4-Diaminobutanoate. L-Glutamate + L-Aspartate 4-semialdehyde <=> 2-Oxoglutarate + L-2,4-Diaminobutanoate (R06977, EC 2.6.1.76). Catalysed by diaminobutyrate-2-oxoglutarate transaminase: ectB (IM660_06900).
4. L-2,4-Diaminobutanoate => N(gamma)-Acetyldiaminobutyrate. L-2,4-Diaminobutanoate + Acetyl-CoA <=> N(gamma)-Acetyldiaminobutyrate + CoA (R06978, EC 2.3.1.178). Catalysed by L-2,4-diaminobutyric acid acetyltransferase: ectA (IM660_06905).
5. N(gamma)-Acetyldiaminobutyrate => Ectoine. N(gamma)-Acetyldiaminobutyrate <=> H2O + Ectoine (R06979, EC 4.2.1.108). Catalysed by L-ectoine synthase: IM660_06895.

Serine biosynthesis, glycerate-3P => serine (module M00020, complete in this genome):
1. 3-Phospho-D-glycerate <=> 3-Phosphonooxypyruvate. 3-Phospho-D-glycerate + NAD+ <=> 3-Phosphonooxypyruvate + NADH + H+ (R01513, EC 1.1.1.95). Catalysed by D-3-phosphoglycerate dehydrogenase / 2-oxoglutarate reductase: serA (IM660_07830).
2. 3-Phosphonooxypyruvate <=> O-Phospho-L-serine. O-Phospho-L-serine + 2-Oxoglutarate <=> 3-Phosphonooxypyruvate + L-Glutamate (R04173, EC 2.6.1.52). Catalysed by phosphoserine aminotransferase: IM660_04305.
3. O-Phospho-L-serine => L-Serine. O-Phospho-L-serine + H2O <=> L-Serine + Orthophosphate (R00582, EC 3.1.3.3). Catalysed by phosphoserine phosphatase: serB (IM660_08475).

Glycine cleavage system (module M00621, complete in this genome):
1. Glycine + Lipoylprotein <=> [Protein]-S8-aminomethyldihydrolipoyllysine + CO2 (R03425, EC 1.4.4.2). Catalysed by glycine cleavage system P protein (glycine dehydrogenase): gcvP (IM660_01485); glycine cleavage system P protein (glycine dehydrogenase) subunit 1: gcvPA (IM660_01715); glycine cleavage system P protein (glycine dehydrogenase) subunit 2: gcvPB (IM660_01720).
2. [Protein]-S8-aminomethyldihydrolipoyllysine + Tetrahydrofolate <=> Dihydrolipoylprotein + 5,10-Methylenetetrahydrofolate + Ammonia (R04125, EC 2.1.2.10). Catalysed by glycine cleavage system T protein (aminomethyltransferase): IM660_01495.
3. Dihydrolipoylprotein => Lipoylprotein. Dihydrolipoylprotein + NAD+ <=> Lipoylprotein + NADH + H+ (R03815, EC 1.8.1.4). Catalysed by dihydrolipoyl dehydrogenase: lpdA (IM660_18980), lpdA (IM660_10555).
4. From the substrate of step 2: Glycine + Tetrahydrofolate => Ammonia + 5,10-Methylenetetrahydrofolate. Glycine + Tetrahydrofolate + NAD+ <=> 5,10-Methylenetetrahydrofolate + Ammonia + CO2 + NADH + H+ (R01221, EC 1.4.1.27). Catalysed by glycine cleavage system P protein (glycine dehydrogenase): gcvP; glycine cleavage system P protein (glycine dehydrogenase) subunit 1: gcvPA; glycine cleavage system P protein (glycine dehydrogenase) subunit 2: gcvPB; dihydrolipoyl dehydrogenase: lpdA; glycine cleavage system T protein (aminomethyltransferase): IM660_01495; glycine cleavage system H protein: gcvH (IM660_01490).

Betaine degradation, bacteria, betaine => pyruvate (module M00975, partly present):
1. Betaine => N,N-Dimethylglycine. Reaction R13016. No gene is listed for this step.
2. N,N-Dimethylglycine => Sarcosine. Reaction R01564 or R01565 or R13028. No gene is listed for this step.
3. Sarcosine => Glycine. Sarcosine + H2O + Oxygen <=> Glycine + Formaldehyde + Hydrogen peroxide (R00610, EC 1.5.3.1). Catalysed by sarcosine oxidase: solA (IM660_17540).
4. Glycine <=> L-Serine. 5,10-Methylenetetrahydrofolate + Glycine + H2O <=> Tetrahydrofolate + L-Serine (R00945, EC 2.1.2.1). Catalysed by glycine hydroxymethyltransferase: IM660_05450.
5. L-Serine => Pyruvate. L-Serine <=> Pyruvate + Ammonia (R00220, EC 4.3.1.17, 4.3.1.19). Catalysed by L-serine dehydratase: IM660_01500; threonine dehydratase: ilvA (IM660_05630).

Further reactions:
- Ectoine => 5-Hydroxyectoine. Ectoine + 2-Oxoglutarate + Oxygen <=> 5-Hydroxyectoine + Succinate + CO2 (R08050, EC 1.14.11.55). Catalysed by ectoine hydroxylase: thpD (IM660_06890).
- L-Threonine <=> Glycine. L-Threonine <=> Glycine + Acetaldehyde (R00751, EC 4.1.2.48). Catalysed by threonine aldolase: IM660_16285.
- Glycine <=> L-2-Amino-3-oxobutanoic acid. Acetyl-CoA + Glycine <=> CoA + L-2-Amino-3-oxobutanoic acid (R00371, EC 2.3.1.29). Catalysed by glycine C-acetyltransferase: IM660_17055.
- Glycine <=> L-Allothreonine. L-Allothreonine <=> Glycine + Acetaldehyde (R06171, EC 4.1.2.48). Catalysed by threonine aldolase: IM660_16285.
- L-Threonine => 2-Oxobutanoate. L-Threonine <=> 2-Oxobutanoate + Ammonia (R00996, EC 4.3.1.19). Catalysed by threonine dehydratase: ilvA.
- L-Threonine => L-2-Amino-3-oxobutanoic acid. L-Threonine + NAD+ <=> L-2-Amino-3-oxobutanoic acid + NADH + H+ (R01465, EC 1.1.1.103). Catalysed by threonine 3-dehydrogenase: tdh (IM660_17050).
- D-Serine <=> Pyruvate. D-Serine <=> Pyruvate + Ammonia (R00221, EC 4.3.1.18). Catalysed by D-serine dehydratase: IM660_04810.
- L-Serine => L-Tryptophan. L-Serine + Indoleglycerol phosphate <=> L-Tryptophan + D-Glyceraldehyde 3-phosphate + H2O (R02722, EC 4.2.1.20). Catalysed by tryptophan synthase alpha chain: IM660_08915; tryptophan synthase beta chain: trpB (IM660_08910).
- D-Glycerate => 2-Phospho-D-glycerate. D-Glycerate + ATP <=> 2-Phospho-D-glycerate + ADP (R08572, EC 2.7.1.165). Catalysed by glycerate 2-kinase: IM660_10520, IM660_11930, IM660_12960.
- 2-Phospho-D-glycerate <=> 3-Phospho-D-glycerate (R01518, EC 5.4.2.11). Catalysed by 2,3-bisphosphoglycerate-dependent phosphoglycerate mutase: IM660_03715.

Compounds on the reference map, across all species:
CO2; Ammonia; Pyruvate; Glycine; Glyoxylate; L-Aspartate; L-Serine; L-Tryptophan; L-Cysteine; Tetrahydrofolate; 2-Oxobutanoate; Choline; 5,10-Methylenetetrahydrofolate; Hydroxypyruvate; L-Threonine; 3-Phospho-D-glycerate; Sarcosine; D-Glycerate; L-Homoserine; Creatine; 5-Aminolevulinate; L-Aspartate 4-semialdehyde; Methylglyoxal; Betaine aldehyde; Guanidinoacetate; 2-Phospho-D-glycerate; Betaine; D-Serine; 1,3-Diaminopropane; O-Phospho-L-serine; N,N-Dimethylglycine; O-Phospho-L-homoserine; [Protein]-S8-aminomethyldihydrolipoyllysine; Aminoacetone; Lipoylprotein; L-Cystathionine; Phosphatidylserine; Dihydrolipoylprotein; 4-Phospho-L-aspartate; (R)-1-Aminopropan-2-ol; 3-Phosphonooxypyruvate; L-2,4-Diaminobutanoate; L-2-Amino-3-oxobutanoic acid; L-Allothreonine; Ectoine; N(gamma)-Acetyldiaminobutyrate; 5-Hydroxyectoine; N(alpha)-Acetyl-L-2,4-diaminobutyrate

Modules complete in this genome:
- Serine biosynthesis, glycerate-3P => serine (M00020)
- Ectoine biosynthesis, aspartate => ectoine (M00033)
- Threonine biosynthesis, aspartate => homoserine => threonine (M00018)
- Glycine cleavage system (M00621)

Related pathways:
- Glycolysis / Gluconeogenesis; Citrate cycle (TCA cycle); Purine metabolism; Alanine, aspartate and glutamate metabolism; Cysteine and methionine metabolism; Valine, leucine and isoleucine biosynthesis; Lysine biosynthesis; Arginine and proline metabolism; Cyanoamino acid metabolism; D-Amino acid metabolism; Glycerophospholipid metabolism; Sphingolipid metabolism; Pyruvate metabolism; Glyoxylate and dicarboxylate metabolism; Propanoate metabolism; Methane metabolism; Porphyrin metabolism; Sulfur metabolism
